Secondary Metabolites: Cysteine Biosynthesis from Serine (SMP0645236)

Organism: Escherichia coli (strain B / BL21-DE3)
Category: Metabolite Pathway / Metabolic
Propagated by homology from SMP0000993

Reactions among these elements:
1. O-Acetylserine + Hydrogen sulfide => Hydrogen Ion + Acetic acid + L-Cysteine; enzyme: cysteine synthase
2. O-Acetylserine => Hydrogen Ion + Acetic acid + L-Cysteine; enzyme: cysteine synthase

Proteins:
Glyoxylate/hydroxypyruvate reductase B; 3-oxoacyl-[acyl-carrier-protein] reductase; Cysteine synthase

Genes in the diagram:
ghrB, ECBD_3044, ECBD_0272, ECBD_1597, ECBD_2508

Compounds and other labels in the diagram:
2-Aminomalonate semialdehyde; 3-Phosphoglyceric acid; Acetic acid; Acetyl-CoA; Coenzyme A; DL-O-Phosphoserine; Hydrogen Ion; Hydrogen sulfide; L-Cysteine; L-Glutamic acid; L-Serine; NAD; NADH; NADP; NADPH; O-Acetylserine; Oxoglutaric acid; Phosphate; Phosphohydroxypyruvic acid; Protein; Water

Description:
The pathway starts with a 3-phosphoglyceric acid interacting with an NAD driven D-3-phosphoglycerate dehydrogenase / α-ketoglutarate reductase resulting in an NADH, a hydrogen ion and a phosphohydroxypyruvic acid. This compound then interacts with an L-glutamic acid through a 3-phosphoserine aminotransferase / phosphohydroxythreonine aminotransferase resulting in a oxoglutaric acid and a DL-D-phosphoserine. The latter compound then interacts with a water molecule through a phosphoserine phosphatase resulting in a phosphate and an L-serine. The L-serine interacts with an acetyl-coa through a serine acetyltransferase resulting in a release of a Coenzyme A and a O-Acetylserine. The O-acetylserine then interacts with a hydrogen sulfide through a O-acetylserine sulfhydrylase A resulting in an acetic acid, a hydrogen ion and an L-cysteine